Pyruvate metabolism in unclassified Prevotellaceae (metagenomic species pangenome msp_1834)
Subsystem of Gut microbiome atlas model msp_1834, a genome-scale metabolic model of unclassified Prevotellaceae (metagenomic species pangenome msp_1834). It holds 8 reactions.
The model file names no subsystems; reactions are grouped by the subsystem or pathway that their identifiers have in BiGG, VMH, KEGG or MetaCyc, so a group may be only a fragment of its pathway.

1. ATP:pyruvate,orthophosphate phosphotransferase, EC 2.7.9.1
   PPi + AMP + Phosphoenolpyruvate → ATP + Phosphate + Pyruvate + H+  (cytosol)

2. Acetyl-CoA:formate C-acetyltransferase, EC 2.3.1.54
   CoA + Pyruvate → Acetyl-CoA + Formate  (cytosol)

3. Acetyl-CoA hydrolase, EC 3.1.2.1
   H2O + Acetyl-CoA → CoA + Acetate + H+  (cytosol)

4. (S)-Malate:NADP+ oxidoreductase(oxaloacetate-decarboxylating), EC 1.1.1.38, 1.1.1.39, 1.1.1.40, 4.1.1.3
   NAD + L-Malate ⇌ NADH + CO2 + Pyruvate  (cytosol)

5. (S)-Malate:NADP+ oxidoreductase(oxaloacetate-decarboxylating), EC 1.1.1.38, 1.1.1.39, 1.1.1.40, 4.1.1.3
   NADP + L-Malate ⇌ NADPH + CO2 + Pyruvate  (cytosol)

6. Oxaloacetate carboxy-lyase, EC 4.1.1.3
   Oxaloacetate + H+ → CO2 + Pyruvate  (cytosol)

7. S-(2-Hydroxyacyl)glutathione hydrolase, EC 3.1.2.6
   H2O + (R)-S-Lactoylglutathione → GSH + H+ + D-Lactate  (cytosol)

8. NTP:pyruvate O2-phosphotransferase, EC 2.7.1.40
   Phosphoenolpyruvate + NDP → Pyruvate + NTP  (cytosol)